RNA biosynthesis > transcriptional regulation > transcription factor (LFY)
Cucumis sativus, MapMan bin assignment (MapMan store resource 536)

Identifier: 15.5.37
Parent bin: RNA biosynthesis > transcriptional regulation

Genes assigned to this bin (1):
- csav3_1g000050
